Pathway: Exopolysaccharide biosynthesis - Akkermansia massiliensis
KEGG pathway amak00543
Organism: Akkermansia massiliensis (Prokaryotes > Bacteria > Verrucomicrobiota > Akkermansia)
Derived from the reference map by orthology, which does not show that the pathway is active here.
Class: Metabolism > Glycan biosynthesis and metabolism

[Genes]
  J5W79_12325: putative colanic acid biosynthesis acetyltransferase [K03818; EC 2.3.1.-]
  cysE (J5W79_03210): serine O-acetyltransferase [K00640; EC 2.3.1.30]
